Organism: Parasynechococcus marenigrum WH 8102. Proteins placed by automatic annotation (unreviewed entries).

Member: dTDP-4-dehydrorhamnose 3,5-epimerase (EC 5.1.3.13). Genes: rfbC (SYNW0648, Q7U8H0)
  dTDP-4-dehydro-6-deoxy-alpha-D-glucose = dTDP-4-dehydro-beta-L-rhamnose [RHEA:16969]
Other members. Genes: rfbD (SYNW0647, Q7U8H1)

Pathway: dTDP-L-rhamnose biosynthesis (carbohydrate biosynthesis) in Parasynechococcus marenigrum WH 8102.
